Organism: Secale cereale
Source: MapMan bin assignment (PLAZA 5.0)

Genes assigned to this bin (5):
GWHGASIY018630, GWHGASIY018633, GWHGASIY024581, GWHGASIY038505, GWHGASIY042081

MapMan bin: Protein homeostasis > ubiquitin-proteasome system > ubiquitin-fold protein conjugation > ubiquitin conjugation (ubiquitylation) > ubiquitin receptor regulatory protein (DA1)
Identifier: 19.2.2.1.6
Parent bin: Protein homeostasis > ubiquitin-proteasome system > ubiquitin-fold protein conjugation > ubiquitin conjugation (ubiquitylation)
